Porphyrin metabolism - Pseudomonas iranensis
KEGG pathway pie00860
Organism: Pseudomonas iranensis (Prokaryotes > Bacteria > other Gammaproteobacteria > Pseudomonas)
The steps and any description are KEGG's general ones. This genome's genes are matched to them by orthology.
Only part of this genome's gene assignments is listed here.
Class: Metabolism > Metabolism of cofactors and vitamins

Cobalamin biosynthesis, cobyrinate a,c-diamide => cobalamin (module M00122, complete in this genome)
1) Cob(II)yrinate a,c diamide => Adenosyl cobyrinate a,c diamide. 2 ATP + 2 Cob(II)yrinate a,c diamide + [Reduced NADPH---hemoprotein reductase] <=> 2 Triphosphate + 2 Adenosyl cobyrinate a,c diamide + [Oxidized NADPH---hemoprotein reductase] (R12184, EC 2.5.1.17). Catalysed by cob(I)alamin adenosyltransferase: HU724_022075; cob(I)alamin adenosyltransferase: cobO (HU724_008890).
2) Adenosyl cobyrinate a,c diamide => Adenosyl cobyrinate hexaamide. Adenosyl cobyrinate a,c diamide + 4 L-Glutamine + 4 ATP + 4 H2O <=> Adenosyl cobyrinate hexaamide + 4 L-Glutamate + 4 Orthophosphate + 4 ADP (R05225, EC 6.3.5.10). Catalysed by adenosylcobyric acid synthase: HU724_008915.
3) Adenosyl cobyrinate hexaamide => Adenosyl cobinamide. ATP + Adenosyl cobyrinate hexaamide + (R)-1-Aminopropan-2-ol <=> ADP + Orthophosphate + Adenosyl cobinamide (R07302, EC 6.3.1.10). Catalysed by cobalamin biosynthesis protein CobC: cobD (HU724_008910); adenosylcobinamide-phosphate synthase: cbiB (HU724_008905).
4) Adenosyl cobinamide => Adenosyl cobinamide phosphate. Adenosyl cobinamide + ATP <=> Adenosyl cobinamide phosphate + ADP (R05221, EC 2.7.1.156). Catalysed by adenosylcobinamide kinase / adenosylcobinamide-phosphate guanylyltransferase: cobU (HU724_008920). Alternatively: Adenosyl cobinamide + GTP <=> Adenosyl cobinamide phosphate + GDP (R06558, EC 2.7.1.156). Catalysed by adenosylcobinamide kinase / adenosylcobinamide-phosphate guanylyltransferase: cobU.
Alternative to steps 3-4: Adenosyl cobyrinate hexaamide => Adenosyl cobinamide phosphate. Adenosyl cobyrinate hexaamide + D-1-Aminopropan-2-ol O-phosphate + ATP <=> Adenosyl cobinamide phosphate + ADP + Orthophosphate (R06529, EC 6.3.1.10). Catalysed by cobalamin biosynthesis protein CobC: cobD; adenosylcobinamide-phosphate synthase: cbiB.
5) Adenosyl cobinamide phosphate => Adenosine-GDP-cobinamide. Adenosyl cobinamide phosphate + GTP <=> Adenosine-GDP-cobinamide + Diphosphate (R05222, EC 2.7.7.62). Catalysed by adenosylcobinamide kinase / adenosylcobinamide-phosphate guanylyltransferase: cobU.
6) New starting compound: Dimethylbenzimidazole => N1-(5-Phospho-alpha-D-ribosyl)-5,6-dimethylbenzimidazole. Nicotinate D-ribonucleotide + Dimethylbenzimidazole <=> Nicotinate + N1-(5-Phospho-alpha-D-ribosyl)-5,6-dimethylbenzimidazole + H+ (R04148, EC 2.4.2.21). Catalysed by nicotinate-nucleotide--dimethylbenzimidazole phosphoribosyltransferase: cobT (HU724_008925).
7) N1-(5-Phospho-alpha-D-ribosyl)-5,6-dimethylbenzimidazole => alpha-Ribazole. N1-(5-Phospho-alpha-D-ribosyl)-5,6-dimethylbenzimidazole + H2O <=> alpha-Ribazole + Orthophosphate (R04594, EC 3.1.3.73). Catalysed by alpha-ribazole phosphatase: HU724_008930.
8) Adenosine-GDP-cobinamide + alpha-Ribazole => Cobamide coenzyme. Cobamide coenzyme + GMP <=> Adenosine-GDP-cobinamide + alpha-Ribazole (R05223, EC 2.7.8.26). Catalysed by adenosylcobinamide-GDP ribazoletransferase: HU724_008935.

Cobalamin biosynthesis, anaerobic, uroporphyrinogen III => sirohydrochlorin => cobyrinate a,c-diamide (module M00924, partly present)
1) Uroporphyrinogen III => Precorrin 2. 2 S-Adenosyl-L-methionine + Uroporphyrinogen III <=> 2 S-Adenosyl-L-homocysteine + Precorrin 2 (R03194, EC 2.1.1.107). Catalysed by uroporphyrin-III C-methyltransferase / precorrin-2 dehydrogenase / sirohydrochlorin ferrochelatase: cysG (HU724_017940); uroporphyrin-III C-methyltransferase: cobA (HU724_009640); uroporphyrin-III C-methyltransferase: HU724_027315.
2) Precorrin 2 => Sirohydrochlorin. Precorrin 2 + NAD+ <=> Sirohydrochlorin + NADH + H+ (R03947, EC 1.3.1.76). Catalysed by uroporphyrin-III C-methyltransferase / precorrin-2 dehydrogenase / sirohydrochlorin ferrochelatase: cysG.
3) Sirohydrochlorin => Cobalt-sirohydrochlorin. Reaction R05807.
4) Cobalt-sirohydrochlorin => Cobalt-factor III. Cobalt-sirohydrochlorin + S-Adenosyl-L-methionine <=> Cobalt-factor III + S-Adenosyl-L-homocysteine (R05808, EC 2.1.1.151). Catalysed by precorrin-2/cobalt-factor-2 C20-methyltransferase: HU724_003950.
5) Cobalt-factor III => Cobalt-precorrin 4. S-Adenosyl-L-methionine + Cobalt-factor III + Reduced acceptor <=> S-Adenosyl-L-homocysteine + Cobalt-precorrin 4 + Acceptor (R11580, EC 2.1.1.272). Catalysed by cobalt-precorrin 5A hydrolase / cobalt-factor III methyltransferase / precorrin-3B C17-methyltransferase: cobJ (HU724_003955).
6) Cobalt-precorrin 4 => Cobalt-precorrin 5A. Cobalt-precorrin 4 + S-Adenosyl-L-methionine <=> Cobalt-precorrin 5A + S-Adenosyl-L-homocysteine (R05810, EC 2.1.1.271). Catalysed by precorrin-4/cobalt-precorrin-4 C11-methyltransferase: cobM (HU724_012940).
7) Cobalt-precorrin 5A => Cobalt-precorrin 5B. Cobalt-precorrin 5A + H2O <=> Cobalt-precorrin 5B + Acetaldehyde (R07772, EC 3.7.1.12). Catalysed by cobalt-precorrin 5A hydrolase: HU724_012945; cobalt-precorrin 5A hydrolase / cobalt-factor III methyltransferase / precorrin-3B C17-methyltransferase: cobJ.
8) Cobalt-precorrin 5B => Cobalt-precorrin 6. Cobalt-precorrin 5B + S-Adenosyl-L-methionine <=> Cobalt-precorrin 6 + S-Adenosyl-L-homocysteine (R07773, EC 2.1.1.195). Catalysed by cobalt-precorrin-5B (C1)-methyltransferase: HU724_003930.
9) Cobalt-precorrin 6 => Cobalt-dihydro-precorrin 6. Cobalt-precorrin 6 + NADH + H+ <=> Cobalt-dihydro-precorrin 6 + NAD+ (R05812, EC 1.3.1.106). Catalysed by precorrin-6A/cobalt-precorrin-6A reductase: HU724_003925.
10) Cobalt-dihydro-precorrin 6 => Cobalt-precorrin 7. Cobalt-dihydro-precorrin 6 + S-Adenosyl-L-methionine <=> Cobalt-precorrin 7 + S-Adenosyl-L-homocysteine + CO2 (R07774, EC 2.1.1.196). Catalysed by precorrin-6B C5,15-methyltransferase / cobalt-precorrin-6B C5,C15-methyltransferase: cbiE (HU724_003935).
11) Cobalt-precorrin 7 => Cobalt-precorrin 8. Cobalt-precorrin 7 + S-Adenosyl-L-methionine <=> Cobalt-precorrin 8 + S-Adenosyl-L-homocysteine (R07775, EC 2.1.1.289). Catalysed by precorrin-6B C5,15-methyltransferase / cobalt-precorrin-6B C5,C15-methyltransferase: cbiE.
12) Cobalt-precorrin 8 <=> Cobyrinate (R05814, EC 5.4.99.60). Catalysed by precorrin-8X/cobalt-precorrin-8 methylmutase: HU724_003945.
13) Cobyrinate => Cob(II)yrinate a,c diamide. Cobyrinate + 2 L-Glutamine + 2 ATP + 2 H2O <=> Cob(II)yrinate a,c diamide + 2 L-Glutamate + 2 ADP + 2 Orthophosphate (R05815, EC 6.3.5.11). Catalysed by cobyrinic acid a,c-diamide synthase: HU724_008895.

Cobalamin biosynthesis, aerobic, uroporphyrinogen III => precorrin 2 => cobyrinate a,c-diamide (module M00925, partly present)
1) Uroporphyrinogen III => Precorrin 2. Reaction R03194 (cysG, cobA, HU724_027315), as in step 1 of module M00924.
2) Precorrin 2 => Precorrin 3A. S-Adenosyl-L-methionine + Precorrin 2 <=> S-Adenosyl-L-homocysteine + Precorrin 3A + H+ (R03948, EC 2.1.1.130). Catalysed by precorrin-2/cobalt-factor-2 C20-methyltransferase: HU724_003950.
3) Precorrin 3A => Precorrin 3B. Precorrin 3A + Oxygen + NADH + H+ <=> Precorrin 3B + NAD+ + H2O (R05217, EC 1.14.13.83). Catalysed by precorrin-3B synthase: cobG (HU724_003940).
4) Precorrin 3B => Precorrin 4. S-Adenosyl-L-methionine + Precorrin 3B <=> S-Adenosyl-L-homocysteine + Precorrin 4 (R05180, EC 2.1.1.131). Catalysed by cobalt-precorrin 5A hydrolase / cobalt-factor III methyltransferase / precorrin-3B C17-methyltransferase: cobJ.
5) Precorrin 4 => Precorrin 5. S-Adenosyl-L-methionine + Precorrin 4 <=> S-Adenosyl-L-homocysteine + Precorrin 5 (R05181, EC 2.1.1.133). Catalysed by precorrin-4/cobalt-precorrin-4 C11-methyltransferase: cobM.
6) Precorrin 5 => Precorrin 6X. Precorrin 6X + Acetate + S-Adenosyl-L-homocysteine <=> Precorrin 5 + S-Adenosyl-L-methionine + H2O (R05219, EC 2.1.1.152). Catalysed by precorrin-6A synthase: cobF (HU724_011300).
7) Precorrin 6X => Precorrin 6Y. Precorrin 6Y + NADP+ <=> Precorrin 6X + NADPH + H+ (R05150, EC 1.3.1.54). Catalysed by precorrin-6A/cobalt-precorrin-6A reductase: HU724_003925.
8) Precorrin 6Y => Precorrin 8X. 2 S-Adenosyl-L-methionine + Precorrin 6Y <=> 2 S-Adenosyl-L-homocysteine + Precorrin 8X + CO2 (R05149, EC 2.1.1.132). Catalysed by precorrin-6B C5,15-methyltransferase / cobalt-precorrin-6B C5,C15-methyltransferase: cbiE.
9) Precorrin 8X <=> Hydrogenobyrinate (R05177, EC 5.4.99.61). Catalysed by precorrin-8X/cobalt-precorrin-8 methylmutase: HU724_003945.
10) Hydrogenobyrinate => Hydrogenobyrinate a,c diamide. Hydrogenobyrinate + 2 L-Glutamine + 2 ATP + 2 H2O <=> Hydrogenobyrinate a,c diamide + 2 Orthophosphate + 2 L-Glutamate + 2 ADP (R05224, EC 6.3.5.9). Catalysed by cobyrinic acid a,c-diamide synthase: HU724_008895.
11) Hydrogenobyrinate a,c diamide => Cob(II)yrinate a,c diamide. Hydrogenobyrinate a,c diamide + Cobalt ion + ATP + H2O <=> Cob(II)yrinate a,c diamide + Orthophosphate + ADP + H+ (R05227, EC 6.6.1.2). Catalysed by cobaltochelatase CobN: cobN (HU724_012965).

Heme biosynthesis, plants and bacteria, glutamate => heme (module M00121, partly present)
1) L-Glutamate => L-Glutamyl-tRNA(Glu). tRNA(Glu) + L-Glutamate + ATP <=> L-Glutamyl-tRNA(Glu) + Diphosphate + AMP (R05578, EC 6.1.1.17). Catalysed by glutamyl-tRNA synthetase: gltX (HU724_010140).
2) L-Glutamyl-tRNA(Glu) => (S)-4-Amino-5-oxopentanoate. L-Glutamyl-tRNA(Glu) + NADPH + H+ <=> (S)-4-Amino-5-oxopentanoate + tRNA(Glu) + NADP+ (R04109, EC 1.2.1.70). Catalysed by glutamyl-tRNA reductase: hemA (HU724_023670).
3) (S)-4-Amino-5-oxopentanoate => 5-Aminolevulinate. 5-Aminolevulinate <=> (S)-4-Amino-5-oxopentanoate (R02272, EC 5.4.3.8). Catalysed by glutamate-1-semialdehyde 2,1-aminomutase: HU724_012405, hemL (HU724_024665).
4) 5-Aminolevulinate => Porphobilinogen. 2 5-Aminolevulinate <=> Porphobilinogen + 2 H2O (R00036, EC 4.2.1.24). Catalysed by porphobilinogen synthase: hemB (HU724_018755), hemB (HU724_027215).
5) Porphobilinogen => Hydroxymethylbilane. 4 Porphobilinogen + H2O <=> Hydroxymethylbilane + 4 Ammonia (R00084, EC 2.5.1.61). Catalysed by hydroxymethylbilane synthase: hemC (HU724_027320).
6) Hydroxymethylbilane => Uroporphyrinogen III. Reaction R03165.
7) Uroporphyrinogen III => Coproporphyrinogen III. Uroporphyrinogen III <=> Coproporphyrinogen III + 4 CO2 (R03197, EC 4.1.1.37). Catalysed by uroporphyrinogen decarboxylase: hemE (HU724_002940).
8) Coproporphyrinogen III => Protoporphyrinogen IX. Coproporphyrinogen III + Oxygen <=> Protoporphyrinogen IX + 2 CO2 + 2 H2O (R03220, EC 1.3.3.3). Catalysed by coproporphyrinogen III oxidase: hemF (HU724_001115). Alternatively: Coproporphyrinogen III + 2 S-Adenosyl-L-methionine <=> Protoporphyrinogen IX + 2 CO2 + 2 L-Methionine + 2 5'-Deoxyadenosine (R06895, EC 1.3.98.3). Catalysed by oxygen-independent coproporphyrinogen III oxidase: hemN (HU724_009825).
9) Protoporphyrinogen IX => Protoporphyrin. Protoporphyrinogen IX + 3 Acceptor <=> Protoporphyrin + 3 Reduced acceptor (R12605, EC 1.3.99.-). Catalysed by protoporphyrinogen IX oxidase: hemJ (HU724_025505).
10) Protoporphyrin => Heme. Protoporphyrin + Fe2+ <=> Heme + 2 H+ (R00310, EC 4.98.1.1). Catalysed by protoporphyrin/coproporphyrin ferrochelatase: hemH (HU724_023575).

Further reactions
Coproporphyrin III => Fe-coproporphyrin III. Fe-coproporphyrin III + 2 H+ <=> Coproporphyrin III + Fe2+ (R11329, EC 4.99.1.9). Catalysed by protoporphyrin/coproporphyrin ferrochelatase: hemH.
Sirohydrochlorin => Siroheme. Siroheme + 2 H+ <=> Fe2+ + Sirohydrochlorin (R02864, EC 4.99.1.4). Catalysed by uroporphyrin-III C-methyltransferase / precorrin-2 dehydrogenase / sirohydrochlorin ferrochelatase: cysG.
Cob(I)yrinate a,c diamide => Adenosyl cobyrinate a,c diamide. Cob(I)yrinate a,c diamide + ATP <=> Adenosyl cobyrinate a,c diamide + Triphosphate (R05220, EC 2.5.1.17). Catalysed by cob(I)alamin adenosyltransferase: HU724_022075; cob(I)alamin adenosyltransferase: cobO.
Uroporphyrinogen I => Coproporphyrinogen I. Uroporphyrinogen I <=> Coproporphyrinogen I + 4 CO2 (R04972, EC 4.1.1.37). Catalysed by uroporphyrinogen decarboxylase: hemE.
Protoporphyrin => Magnesium protoporphyrin. ATP + Protoporphyrin + Magnesium cation + H2O <=> ADP + Orthophosphate + Magnesium protoporphyrin + 2 H+ (R03877, EC 6.6.1.1). Catalysed by magnesium chelatase subunit I: HU724_012970.
Fe2+ => Fe3+. Oxygen + 4 Fe2+ + 4 H+ <=> 4 Fe3+ + 2 H2O (R00078, EC 1.16.3.1). Catalysed by bacterioferritin: HU724_003780, bfr (HU724_022565), bfr (HU724_025205).
Heme => Heme O. Heme + H2O + trans,trans-Farnesyl diphosphate <=> Heme O + Diphosphate (R07411, EC 2.5.1.141). Catalysed by heme o synthase: cyoE (HU724_001345), cyoE (HU724_013245), cyoE (HU724_023105).
Heme O => Heme A. Heme O + H2O + 2 Acceptor <=> Heme A + 2 Reduced acceptor (R07412, EC 1.17.99.9). Catalysed by heme a synthase: HU724_001350.
Heme => Biliverdin-IX-delta + Fe2+. Heme + 3 Reduced acceptor + 3 Oxygen <=> Biliverdin-IX-delta + CO + Fe2+ + 3 Acceptor + 3 H2O (R11816, EC 1.14.99.58). Catalysed by heme oxygenase (biliverdin-IX-beta and delta-forming): HU724_021850; heme oxygenase (biliverdin-IX-beta and delta-forming): HU724_022455.
Heme => Biliverdin-IX-beta + Fe2+. Heme + 3 Reduced acceptor + 3 Oxygen <=> Biliverdin-IX-beta + CO + Fe2+ + 3 Acceptor + 3 H2O (R11817, EC 1.14.99.58). Catalysed by heme oxygenase (biliverdin-IX-beta and delta-forming): HU724_021850; heme oxygenase (biliverdin-IX-beta and delta-forming): HU724_022455.
Cob(I)alamin => Cobamide coenzyme. ATP + Cob(I)alamin <=> Triphosphate + Cobamide coenzyme (R01492, EC 2.5.1.17). Catalysed by cob(I)alamin adenosyltransferase: HU724_022075; cob(I)alamin adenosyltransferase: cobO.
Cobinamide => Adenosyl cobinamide. ATP + Cobinamide <=> Triphosphate + Adenosyl cobinamide (R07268, EC 2.5.1.17). Catalysed by cob(I)alamin adenosyltransferase: HU724_022075; cob(I)alamin adenosyltransferase: cobO.

Modules complete in this genome
Cobalamin biosynthesis, cobyrinate a,c-diamide => cobalamin (M00122)
